Organism: Allochromatium warmingii. Proteins placed by automatic annotation (unreviewed entries).

Sub-pathway: 2-oxobutanoate from L-threonine
Step 1 of 1: threonine ammonia-lyase (EC 4.3.1.19). Genes: ilvA (SAMN05421644_1032, A0A1H3BG26)
  L-threonine = 2-oxobutanoate + NH4(+) [RHEA:22108]

Sub-pathway: L-isoleucine from 2-oxobutanoate
Step 1 of 4: acetolactate synthase (EC 2.2.1.6). Genes: SAMN05421644_11467 (A0A1H3ESQ1), SAMN05421644_12422 (A0A1H3GD47), SAMN05421644_12421 (A0A1H3GDR3)
  2 pyruvate + H(+) = (2S)-2-acetolactate + CO2 [RHEA:25249]
Step 2 of 4: ketol-acid reductoisomerase (NADP(+)) (EC 1.1.1.86); ketol-acid reductoisomerase [NAD(P)(+)] (EC 1.1.1.383). Genes: ilvC (SAMN05421644_12423, A0A1H3GD83)
  (2R)-2,3-dihydroxy-3-methylbutanoate + NADP(+) = (2S)-2-acetolactate + NADPH + H(+) [RHEA:22068]
  (2R,3R)-2,3-dihydroxy-3-methylpentanoate + NADP(+) = (S)-2-ethyl-2-hydroxy-3-oxobutanoate + NADPH + H(+) [RHEA:13493]
Step 3 of 4: dihydroxy-acid dehydratase (EC 4.2.1.9). Genes: ilvD (SAMN05421644_11549, A0A1H3EZC1)
  (2R,3R)-2,3-dihydroxy-3-methylpentanoate = (S)-3-methyl-2-oxopentanoate + H2O [RHEA:27694]
  (2R)-2,3-dihydroxy-3-methylbutanoate = 3-methyl-2-oxobutanoate + H2O [RHEA:24809]
Step 4 of 4: branched-chain-amino-acid transaminase (EC 2.6.1.42). Genes: ilvE (SAMN05421644_1574, A0A1H3JEK8)
  L-valine + 2-oxoglutarate = 3-methyl-2-oxobutanoate + L-glutamate [RHEA:24813]
  L-leucine + 2-oxoglutarate = 4-methyl-2-oxopentanoate + L-glutamate [RHEA:18321]
  L-isoleucine + 2-oxoglutarate = (S)-3-methyl-2-oxopentanoate + L-glutamate [RHEA:24801]

Pathway: L-isoleucine biosynthesis (amino-acid biosynthesis) in Allochromatium warmingii.
